A KEGG organism pathway
Organism: Bacillus mobilis (Prokaryotes > Bacteria > Bacilli > Bacillus)
Genes are placed on KEGG's reference pathway by orthology. The organism may not use every step.

Interactions and regulation (reference wiring, genes placed by orthology):
  MLA2C4_22935 [iscS]/MLA2C4_23105 [iscS]/MLA2C4_24150 [iscS] activates MLA2C4_08265 [TST].
  MLA2C4_22935 [iscS]/MLA2C4_23105 [iscS]/MLA2C4_24150 [iscS] activates MLA2C4_04285 [tusA].
  moaD binds MLA2C4_18515 [moeB]/MLA2C4_24575 [moeB].
  moaD activates MLA2C4_18505 [MOCS2B]/MLA2C4_24555 [MOCS2B].
  MLA2C4_22935 [iscS]/MLA2C4_23105 [iscS]/MLA2C4_24150 [iscS] activates MLA2C4_18515 [moeB]/MLA2C4_24575 [moeB].
  MLA2C4_22935 [iscS]/MLA2C4_23105 [iscS]/MLA2C4_24150 [iscS] activates MLA2C4_24145 [thiI].
  MLA2C4_24145 [thiI] binds MLA2C4_03960 [thiF].
  MLA2C4_03950 [thiS] activates MLA2C4_03960 [thiF].

Genes:
  MLA2C4_22935: cysteine desulfurase [K04487; EC 2.8.1.7]
  MLA2C4_23105: aminotransferase class V-fold PLP-dependent enzyme [K04487; EC 2.8.1.7]
  MLA2C4_24150: cysteine desulfurase [K04487; EC 2.8.1.7]
  MLA2C4_08265: sulfurtransferase [K01011; EC 2.8.1.1, 2.8.1.2]
  MLA2C4_04285: hypothetical protein [K04085; EC 2.8.1.-]
  MLA2C4_22930: tRNA 2-thiouridine(34) synthase MnmA [K00566; EC 2.8.1.13]
  MLA2C4_18505: molybdenum cofactor biosynthesis protein MoaE [K03635; EC 2.8.1.12]
  MLA2C4_24555: molybdenum cofactor biosynthesis protein MoaE [K03635; EC 2.8.1.12]
  moaA (MLA2C4_18525): GTP 3',8-cyclase MoaA [K03639; EC 4.1.99.22]
  moaA (MLA2C4_24580): GTP 3',8-cyclase MoaA [K03639; EC 4.1.99.22]
  moaD (MLA2C4_18500): molybdopterin converting factor subunit 1 [K03636]
  moaD (MLA2C4_24550): molybdopterin converting factor subunit 1 [K03636]
  MLA2C4_18515: molybdopterin-synthase adenylyltransferase MoeB [K21029; EC 2.7.7.80]
  MLA2C4_24575: molybdopterin-synthase adenylyltransferase MoeB [K21029; EC 2.7.7.80]
  moaC (MLA2C4_24570): cyclic pyranopterin monophosphate synthase MoaC [K03637; EC 4.6.1.17]
  MLA2C4_24795: molybdenum cofactor biosynthesis protein MoaB [K03638; EC 2.7.7.75]
  MLA2C4_24145: tRNA 4-thiouridine(8) synthase ThiI [K03151; EC 2.8.1.4]
  MLA2C4_03950: thiamine biosynthesis protein ThiS [K03154]
  MLA2C4_03960: thiazole biosynthesis adenylyltransferase ThiF [K03148; EC 2.7.7.73]

This pathway is Sulfur relay system - Bacillus mobilis.
KEGG pathway bmob04122
Class: Genetic Information Processing > Folding, sorting and degradation

Ubiquitin and ubiquitin-like proteins (Ubls) are signalling messengers that control many cellular functions, such as cell proliferation, apoptosis, and DNA repair. It is suggested that Ub-protein modification evolved from prokaryotic sulfurtransfer systems. Molybdenum cofactor (Moco) and thiamin are sulfur-containing cofactors whose biosynthesis includes a key sulfur transfer step that uses unique sulfur carrier proteins, MoaD and ThiS. Ubiquitin, MoaD, and ThiS are all structurally related proteins whose C-termini are activated through adenylation by homologous E1-like enzymes. s2T biosynthesis may share similar chemistry with Moco and thiamin synthesis. In Saccharomyces cerevisiae, Urm1 and Uba4 function as part of a ubl protein conjugation system, though they have sequence homology to bacterial sulfur-transfer enzymes and the ability to function in sulfur transfer.
